Path2Models BMID000000141580: Geraniol degradation
Organism: Debaryomyces hansenii (strain ATCC 36239 / CBS 767 / JCM 1990 / NBRC 0083 / IGC 2968)
2 reactions and 2 genes.
The model assigns no subsystems; reactions are grouped by the KEGG pathway of their KEGG reaction, so a group may be only a fragment of its pathway. Arrows are two-way because the pipeline did not curate directions.

1. 7-methyl-3-oxo-6-octenoyl-CoA:acetyl-CoA C-acyltransferase, EC 2.3.1.-, 2.3.1.16
   CoA + 7-methyl-3-oxooct-6-enoyl-CoA OK <=> acetyl-CoA(4-) + 5-methylhex-4-enoyl-CoA  (intracellular)
   Genes: POT1-2 or POT1

2. 3-methylcrotonyl-CoA:acetyl-CoA C-acyltransferase, EC 2.3.1.16
   CoA + 5-methyl-3-oxo-4-hexenoyl-CoA <=> acetyl-CoA(4-) + 3-methylbut-2-enoyl-CoA  (intracellular)
   Genes: POT1-2 or POT1

Genes: POT1-2, POT1